Lipids in Novosphingobium resinovorum SA1
Subsystem of EMBL GEMs Novosphingobium resinovorum SA1, a genome-scale metabolic model of Novosphingobium resinovorum SA1. It holds 6 reactions and 7 genes.
The model file names no subsystems; reactions are grouped by the subsystem or pathway that their identifiers have in BiGG, VMH, KEGG or MetaCyc, so a group may be only a fragment of its pathway.

1. Acetyl CoA C acyltransferase  decanoyl CoA, EC 2.3.1.16
   Acetyl-CoA + Decanoyl CoA ⇌ 3-Oxododecanoyl-CoA + Coenzyme A  (cytosol)
   Genes: BES08_RS31070 [WP_004206969_1]

2. Acetyl CoA C acyltransferase  dodecanoyl CoA
   Acetyl-CoA + Dodecanoyl CoA n C120CoA ⇌ 3-Oxotetradecanoyl-CoA + Coenzyme A  (cytosol)
   Genes: BES08_RS31070 [WP_004206969_1]

3. Acyl CoA dehydrogenase  2 methylbutnoyl CoA, EC 1.3.99.2
   O2 + 2 2-Methylbutanoyl-CoA → 2 H2O + 2 Trans-2-Methylbut-2-enoyl-CoA  (cytosol)
   Genes: BES08_RS04980 [WP_069707739_1] or BES08_RS23245 [WP_069709484_1] or BES08_RS26660 [WP_069709834_1]

4. Acyl CoA dehydrogenase  decanoyl CoA, EC 1.1.1, 1.3.99.3
   Nicotinamide adenine dinucleotide + Decanoyl CoA ⇌ Trans-Dec-2-enoyl-CoA + H+ + Nicotinamide adenine dinucleotide - reduced  (cytosol)
   Genes: BES08_RS01510 [WP_036522582_1] or BES08_RS18320 [WP_036525283_1]

5. Acyl CoA dehydrogenase  dodecanoyl CoA
   Nicotinamide adenine dinucleotide + Dodecanoyl CoA n C120CoA ⇌ H+ + Nicotinamide adenine dinucleotide - reduced + Trans Dodec 2 enoyl CoA  (cytosol)
   Genes: BES08_RS01510 [WP_036522582_1] or BES08_RS18320 [WP_036525283_1]

6. 3 hydroxyacyl CoA dehydrogenase
   Nicotinamide adenine dinucleotide + 3-Hydroxy-2-methylpropanoate → H+ + Nicotinamide adenine dinucleotide - reduced + S Methylmalonate semialdehyde  (cytosol)
   Genes: BES08_RS31065 [WP_004206971_1]

Genes: BES08_RS31070, BES08_RS04980, BES08_RS23245, BES08_RS26660, BES08_RS01510, BES08_RS18320, BES08_RS31065